Organism: Sapientia aquatica. Proteins placed by automatic annotation (unreviewed entries).

Member: tRNA (guanine(46)-N(7))-methyltransferase (EC 2.1.1.33). Genes: trmB (E2I14_00180, A0A4R5W5H1)
  guanosine(46) in tRNA + S-adenosyl-L-methionine = N(7)-methylguanosine(46) in tRNA + S-adenosyl-L-homocysteine [RHEA:42708]

Pathway: N(7)-methylguanine-tRNA biosynthesis (trna modification) in Sapientia aquatica.
